CD81
Organism: Bos taurus
Protein name: CD81 antigen

Ligands in cell-cell communication lists:
- GPC3: listed by ConnectomeDB2025; inferred from the human pair; PMID 23665349